glutathione biosynthesis

Organism: Amaranthus hypochondriacus
Source: AhypochondriacusCyc enzyme list, placed on PMN pathways by enzyme name (computationally predicted pathway/genome database)

Identifier: GLUTATHIONESYN-PWY
Pathway class: Reductant Biosynthesis
Part of: γ-glutamyl cycle
Evidence in the reference record: experimental

Summary (from the reference record of this pathway):
General background: The tripeptide thiol glutathione (GSH; L-γ-glutamyl-L-cysteinylglycine) is ubiquitous in the vast majority of organisms. It is considered the most abundant low-molecular weight plant thiol reaching concentrations up to 2-3 mM in the cytoplasm [PMID 11489184]. In plants glutathione is linked to many processes, particularly to such involved in protection against a variety of environmental stresses [PMID 1530873]. Glutathione is an antioxidant that counteracts reactive oxygen species thus reducing oxidative stress. It is recognized as a major player in detoxifying xenobiotics [PMID 16665956] by forming less reactive or storage conjugates catalyzed by GHS S-transferases [PMID 15012285]. Glutathione has also been reported to detoxify air pollutants such as ozone and sulfur dioxide [PMID 16668420]. GHS is discussed as important storage form of reduced sulfur regulating inter-organ sulfur allocation and its biosynthesis seems to be coupled with the sulfate assimilation pathway (see sulfate reduction II (assimilatory)) [PMID 12481075]. Moreover, glutathione appears to act as signaling compound and its homeostasis is crucial for various pathways involved in cellular defense and sulfur metabolism [PMID 11997376]. Another main function of glutathione is to dispose supra-optimal concentrations of heavy metals such as cadmium that might affect enzyme functions and metabolic networks in plants. As a precursor for phytochelatin, the principal metal-binding agent in plants, glutathione is considered a vital component for the detoxification of heavy metals [PMID 16594069] [PMID 11402187]. About the pathway: The biosynthesis of glutathione is universally catalyzed in all organisms by two enzymes, glutamate-cysteine ligase [PMID 7937837] [PMID 15180996] regarded as the rate-limiting step of the pathway [PMID 1112810] and glutathione synthetase [PMID 8612643] [PMID 8914526] [PMID 15302873]. Those two steps comprise the conversion of L- glutamate, L-cysteine, glycine and 2 ATP to glutathione. The regulation of the plant enzymes is unlike those reported from other eucaryotes. For the glutamate-cysteine ligase a conformational change has been observed as means to modify enzyme activities in response to redox conditions. That differs from mammalian enzymes that regulate activity through a regulatory subunit of the enzyme [PMID 15180996].

Steps:
1. L-glutamate + L-cysteine + ATP => γ-L-glutamyl-L-cysteine + ADP + phosphate + H+ (EC 6.3.2.2; GLUTCYSLIG-RXN)
   no enzyme is linked to this step in the database
2. glycine + γ-L-glutamyl-L-cysteine + ATP => glutathione + ADP + phosphate + H+ (EC 6.3.2.3; GLUTATHIONE-SYN-RXN)
   enzyme: glutathione synthetase, encoded by AH010557

Genes (1): AH010557
